Cell wall organisation > cutin and suberin > alkyl-hydrocinnamate biosynthesis > feruroyl-coenzyme A transferase
Calamus simplicifolius, MapMan bin assignment (PLAZA 5.0)

Identifier: 21.9.2.1
Parent bin: Cell wall organisation > cutin and suberin > alkyl-hydrocinnamate biosynthesis

Genes assigned to this bin (5):
CALSI_Maker00019905, CALSI_Maker00022363, CALSI_Maker00030429, CALSI_Maker00034212, CALSI_Maker00049157
